L-histidine biosynthesis in Apophysomyces ossiformis

Class: Amino-acid biosynthesis. Proteins placed by automatic annotation (unreviewed entries).

Sub-pathway: L-histidine from 5-phospho-alpha-D-ribose 1-diphosphate
Step 1 of 9: ATP phosphoribosyltransferase (EC 2.4.2.17). Genes: HIS1 (EC973_008318, A0A8H7EUC7)
  1-(5-phospho-beta-D-ribosyl)-ATP + diphosphate = 5-phospho-alpha-D-ribose 1-diphosphate + ATP [RHEA:18473]
Step 3 of 9: phosphoribosyl-AMP cyclohydrolase (EC 3.5.4.19); phosphoribosyl-ATP diphosphatase (EC 3.6.1.31); histidinol dehydrogenase (EC 1.1.1.23). Genes: HIS4_2 (EC973_003251, A0A8H7BZN3)
  1-(5-phospho-beta-D-ribosyl)-5'-AMP + H2O = 1-(5-phospho-beta-D-ribosyl)-5-[(5-phospho-beta-D-ribosylamino)methylideneamino]imidazole-4-carboxamide [RHEA:20049]
  1-(5-phospho-beta-D-ribosyl)-ATP + H2O = 1-(5-phospho-beta-D-ribosyl)-5'-AMP + diphosphate + H(+) [RHEA:22828]
  L-histidinol + 2 NAD(+) + H2O = L-histidine + 2 NADH + 3 H(+) [RHEA:20641]
Step 4 of 9: 1-(5-phosphoribosyl)-5-[(5-phosphoribosylamino)methylideneamino]imidazole-4-carboxamide isomerase (EC 5.3.1.16). Genes: HIS6 (EC973_004116, A0A8H7BGG4)
  1-(5-phospho-beta-D-ribosyl)-5-[(5-phospho-beta-D-ribosylamino)methylideneamino]imidazole-4-carboxamide = 5-[(5-phospho-1-deoxy-D-ribulos-1-ylimino)methylamino]-1-(5-phospho-beta-D-ribosyl)imidazole-4-carboxamide [RHEA:15469]
Step 5 of 9: imidazole glycerol-phosphate synthase (EC 4.3.2.10); glutaminase (EC 3.5.1.2). Genes: HIS7 (EC973_004980, A0A8H7BGD2)
  5-[(5-phospho-1-deoxy-D-ribulos-1-ylimino)methylamino]-1-(5-phospho-beta-D-ribosyl)imidazole-4-carboxamide + L-glutamine = D-erythro-1-(imidazol-4-yl)glycerol 3-phosphate + 5-amino-1-(5-phospho-beta-D-ribosyl)imidazole-4-carboxamide + L-glutamate + H(+) [RHEA:24793]
  L-glutamine + H2O = L-glutamate + NH4(+) [RHEA:15889]
Step 6 of 9: imidazoleglycerol-phosphate dehydratase (EC 4.2.1.19). Genes: HIS3 (EC973_009441, A0A8H7ENG5)
  D-erythro-1-(imidazol-4-yl)glycerol 3-phosphate = 3-(imidazol-4-yl)-2-oxopropyl phosphate + H2O [RHEA:11040]
Step 8 of 9: histidinol-phosphatase (EC 3.1.3.15). Genes: HIS2 (EC973_006463, A0A8H7ESD7)
  L-histidinol phosphate + H2O = L-histidinol + phosphate [RHEA:14465]
